Ascorbate and aldarate metabolism in Postia placenta (strain ATCC 44394 / Madison 698-R)
Subsystem of Path2Models BMID000000140988, a genome-scale metabolic model of Postia placenta (strain ATCC 44394 / Madison 698-R). It holds 1 reaction and 1 gene.
The model assigns no subsystems; reactions are grouped by the KEGG pathway of their KEGG reaction, so a group may be only a fragment of its pathway. Arrows are two-way because the pipeline did not curate directions.

reaction | equation | compartment | EC | gene rule | PMID
L-Gulono-1,4-lactone lactonohydrolase | H2O + L-gulono-1,4-lactone <=> H(+) + L-gulonate | intracellular | 3.1.1.17, 3.1.1.25 | POSPLDRAFT_107554 | -